Organism: Nocardia arthritidis. Proteins placed by automatic annotation (unreviewed entries).

Other members. Genes: F5544_00220 (A0A6G9Y444), F5544_24535 (A0A6G9YHS6), F5544_36545 (A0A6G9YPX4)

Pathway: methylamine degradation (one-carbon metabolism) in Nocardia arthritidis.
